# Hippo signaling pathway - fly - Bos javanicus (banteng)
KEGG pathway bjv04391
Organism: Bos javanicus (banteng) (Eukaryotes > Animals > Mammals > Artiodactyla)
Derived from the reference map by orthology, which does not show that the pathway is active here.
Only part of this genome's gene assignments is listed here.
Class: Environmental Information Processing > Signal transduction

## Interactions and regulation (reference wiring, genes placed by orthology)
  Key: -> activation, -| inhibition, => induced expression, =| repressed expression, --- binding, -+- dissociation, ..> indirect effect, -/- lost interaction, ... state change.
  LLGL1/LLGL2 -| PRKCI
  PRKCI -> RASSF4/RASSF2 (indirect effect)
  ACTG1/ACTB -| LATS1/LATS2 (indirect effect)
  MAPK8/MAPK10/MAPK9 -| LATS1/LATS2 (indirect effect)
  NF2 -> SAV1
  CRB1/CRB2 --- CRB1/CRB2
  WTIP/LIMD1/AJUBA -| SAV1; LATS1/LATS2
  TSHZ3/TSHZ1/TSHZ2 => MYC

## Genes
  WNT1 (133247450): wingless-type MMTV integration site family, member 1 [K03209]
  PPP2R1A (133229678): serine/threonine-protein phosphatase 2A regulatory subunit A [K03456]
  133241970: serine/threonine-protein phosphatase 2A regulatory subunit A [K03456]
  133241971: serine/threonine-protein phosphatase 2A regulatory subunit A [K03456]
  PPP2R1B (133261717): serine/threonine-protein phosphatase 2A regulatory subunit A [K03456]
  PARD3 (133259013): partitioning defective protein 3 [K04237]
  PPP2R2C (133249825): serine/threonine-protein phosphatase 2A regulatory subunit B [K04354]
  PPP2R2B (133251433): serine/threonine-protein phosphatase 2A regulatory subunit B [K04354]
  PPP2R2A (133252896): serine/threonine-protein phosphatase 2A regulatory subunit B [K04354]
  MYC (133260342): Myc proto-oncogene protein [K04377]
  133230626: serine/threonine-protein phosphatase 2A catalytic subunit [K04382; EC 3.1.3.16]
  PPP2CB (133239965): serine/threonine-protein phosphatase 2A catalytic subunit [K04382; EC 3.1.3.16]
  PPP2CA (133251273): serine/threonine-protein phosphatase 2A catalytic subunit [K04382; EC 3.1.3.16]
  MAPK8 (133240572): mitogen-activated protein kinase 8/9/10 (c-Jun N-terminal kinase) [K04440; EC 2.7.11.24]
  MAPK10 (133249809): mitogen-activated protein kinase 8/9/10 (c-Jun N-terminal kinase) [K04440; EC 2.7.11.24]
  MAPK9 (133250268): mitogen-activated protein kinase 8/9/10 (c-Jun N-terminal kinase) [K04440; EC 2.7.11.24]
  SMAD1 (133228552): mothers against decapentaplegic homolog 1 [K04676]
  ACTG1 (133232765): actin beta/gamma 1 [K05692]
  ACTB (133238783): actin beta/gamma 1 [K05692]
  PRKCI (133247413): atypical protein kinase C iota type [K06069; EC 2.7.11.13]
  PALS1 (133254851): MAGUK p55 subfamily member 5 [K06091]
  PARD6A (133230323): partitioning defective protein 6 [K06093]
  PARD6G (133237426): partitioning defective protein 6 [K06093]
  PARD6B (133259894): partitioning defective protein 6 [K06093]
  LLGL1 (133232165): lethal(2) giant larvae protein [K06094]
  LLGL2 (133232877): lethal(2) giant larvae protein [K06094]
  MPDZ (133252590): multiple PDZ domain protein [K06095]
  CCNE1 (133230410): G1/S-specific cyclin-E1 [K06626]
  CCNE2 (133260706): G1/S-specific cyclin-E1 [K06626]
  YWHAE (133231355): 14-3-3 protein epsilon [K06630]
  LATS1 (133254146): serine/threonine-protein kinase LATS1/2 [K08791; EC 2.7.11.1]
  LATS2 (133258427): serine/threonine-protein kinase LATS1/2 [K08791; EC 2.7.11.1]
  TSHZ3 (133230416): teashirt [K09236]
  TSHZ1 (133237454): teashirt [K09236]
  TSHZ2 (133259914): teashirt [K09236]
  RASSF4 (133240607): Ras association domain-containing protein 2/4 [K09851]
  RASSF2 (133259291): Ras association domain-containing protein 2/4 [K09851]
  TP63 (133245147): tumor protein p63 [K10149]
  DLG1 (133244554): disks large protein 1 [K12076]
  SCRIB (133260075): protein scribble [K16175]
  133241210: 14-3-3 protein beta/theta/zeta [K16197]
  YWHAQ (133257463): 14-3-3 protein beta/theta/zeta [K16197]
  YWHAB (133259771): 14-3-3 protein beta/theta/zeta [K16197]
  YWHAZ (133260664): 14-3-3 protein beta/theta/zeta [K16197]
  FAT4 (133228634): protocadherin Fat 4 [K16669]
  ZDHHC14 (133254223): palmitoyltransferase ZDHHC14/18 [K16675; EC 2.3.1.225]
  LPP (133245220): lipoma-prefererred partner [K16676]
  CRB1 (133228193): protein crumbs [K16681]
  CRB2 (133257525): protein crumbs [K16681]
  WTIP (133230451): LIM domain-containing protein [K16682]
  LIMD1 (133235491): LIM domain-containing protein [K16682]
  AJUBA (133255831): LIM domain-containing protein [K16682]
  NF2 (133229058): merlin [K16684]
  SAV1 (133256141): scaffold protein salvador [K16686]
  DLG5 (133240497): discs large protein 5 [K24050]
